Oxidative phosphorylation - Orrella dioscoreae
KEGG pathway odi00190
Organism: Orrella dioscoreae (Prokaryotes > Bacteria > Betaproteobacteria > Orrella)
The steps and any description are KEGG's general ones. This genome's genes are matched to them by orthology.
Class: Metabolism > Energy metabolism

Reactions:
  Succinate + Quinone => Fumarate + Hydroquinone. Quinone + Succinate <=> Hydroquinone + Fumarate (R02164, EC 1.3.5.1). Catalysed by succinate dehydrogenase flavoprotein subunit: ODI_R2882; succinate dehydrogenase iron-sulfur subunit: ODI_R2881; succinate dehydrogenase cytochrome b subunit: ODI_R2884; succinate dehydrogenase membrane anchor subunit: ODI_R2883.
  Ubiquinone + NADH + H+ => Ubiquinol + NAD+. Ubiquinone + NADH + H+ + 4 H+ <=> Ubiquinol + NAD+ + 4 H+ (R11945, EC 7.1.1.2). Catalysed by NADH-quinone oxidoreductase subunit A: ODI_R1343; NADH-quinone oxidoreductase subunit B: ODI_R1344; NADH-quinone oxidoreductase subunit C: ODI_R1345; NADH-quinone oxidoreductase subunit D: ODI_R1346; NADH-quinone oxidoreductase subunit E: ODI_R1347; NADH-quinone oxidoreductase subunit F: ODI_R3585, ODI_R1348; NADH-quinone oxidoreductase subunit G: ODI_R1349; NADH-quinone oxidoreductase subunit H: ODI_R1350; NADH-quinone oxidoreductase subunit I: ODI_R1351; NADH-quinone oxidoreductase subunit J: ODI_R1352; NADH-quinone oxidoreductase subunit K: ODI_R1353; NADH-quinone oxidoreductase subunit L: ODI_R1354; NADH-quinone oxidoreductase subunit M: ODI_R1355; NADH-quinone oxidoreductase subunit N: ODI_R1356.

Other genes on the map:
  ODI_R3655: NADH dehydrogenase [K03885; EC 1.6.5.9]
  ODI_R0259: Ubiquinol-cytochrome C reductase iron-sulfur subunit [K00411; EC 7.1.1.8]
  ODI_R0258: Ubiquinol--cytochrome c reductase, cytochrome B subunit [K00412]
  ODI_R0257: ubiquinol cytochrome C oxidoreductase, cytochrome C1 subunit [K00413]
  ODI_R0316: heme o synthase [K02257; EC 2.5.1.141]
  ODI_R1161: Cytochrome O ubiquinol oxidase subunit IV [K02300]
  ODI_R0311: Cytochrome c oxidase polypeptide III [K02276; EC 7.1.1.9]
  ODI_R0308: Cytochrome c oxidase polypeptide I [K02274; EC 7.1.1.9]
  ODI_R1027: Cytochrome c oxidase polypeptide I / Cytochrome c oxidase polypeptide III [K15408; EC 7.1.1.9]
  ODI_R0306: Cytochrome c oxidase polypeptide II [K02275; EC 7.1.1.9]
  ODI_R1026: Cytochrome c oxidase polypeptide II [K02275; EC 7.1.1.9]
  ODI_R0315: heme a synthase [K02259; EC 1.17.99.9]
  ODI_R2784: Cytochrome c oxidase subunit CcoN [K00404; EC 7.1.1.9]
  ODI_R2783: Cytochrome c oxidase subunit CcoO [K00405]
  ODI_R2782: Cytochrome c oxidase subunit CcoQ [K00407]
  ODI_R2781: Cytochrome c oxidase subunit CcoP [K00406]
  ODI_R1162: Cytochrome O ubiquinol oxidase subunit III [K02299]
  ODI_R1163: Cytochrome O ubiquinol oxidase subunit I [K02298; EC 7.1.1.3]
  ODI_R1164: Cytochrome O ubiquinol oxidase subunit II [K02297; EC 7.1.1.3]
  ODI_R0512: Cytochrome d ubiquinol oxidase subunit I [K00425; EC 7.1.1.7]
  ODI_R3251: Cytochrome d ubiquinol oxidase subunit I [K00425; EC 7.1.1.7]
  ODI_R0513: Cytochrome d ubiquinol oxidase subunit II [K00426; EC 7.1.1.7]
  ODI_R3252: Cytochrome d ubiquinol oxidase subunit II [K00426; EC 7.1.1.7]
  ODI_R0514: Cyd operon protein YbgT [K00424; EC 7.1.1.7]
  ODI_R0924: Cytochrome c551/c552 [K08738]
  ODI_R4114: ATP synthase alpha chain [K02111; EC 7.1.2.2, 7.2.2.1]
  ODI_R4112: ATP synthase beta chain [K02112; EC 7.1.2.2, 7.2.2.1]
  ODI_R4113: ATP synthase gamma chain [K02115]
  ODI_R4115: ATP synthase delta chain [K02113]
  ODI_R4111: ATP synthase epsilon chain [K02114]
  ODI_R4118: ATP synthase F0 sector subunit a [K02108]
  ODI_R4116: ATP synthase F0 sector subunit b [K02109]
  ODI_R4117: ATP synthase F0 sector subunit c [K02110]
  ODI_R2012: Inorganic pyrophosphatase [K01507; EC 3.6.1.1]
  ODI_R3194: Polyphosphate kinase [K00937; EC 2.7.4.1]

Compounds on the reference map, across all species:
H2O; ATP; NAD+; NADH; Oxygen; ADP; Orthophosphate; Diphosphate; Succinate; H+; Fumarate; Triphosphate

Modules complete in this genome:
  Cytochrome c oxidase, cbb3-type (M00156)
  Cytochrome bd ubiquinol oxidase (M00153)
  NADH:quinone oxidoreductase, prokaryotes (M00144)
  Succinate dehydrogenase, prokaryotes (M00149)
  Cytochrome bc1 complex respiratory unit (M00151)
  Cytochrome c oxidase, prokaryotes (M00155)
  Cytochrome o ubiquinol oxidase (M00417)
  F-type ATPase, prokaryotes and chloroplasts (M00157)
